Riboflavin metabolism in Cellulophaga tyrosinoxydans DSM 21164
Subsystem of EMBL GEMs Cellulophaga tyrosinoxydans DSM 21164, a genome-scale metabolic model of Cellulophaga tyrosinoxydans DSM 21164. It holds 3 reactions and 3 genes.
The model file names no subsystems; reactions are grouped by the subsystem or pathway that their identifiers have in BiGG, VMH, KEGG or MetaCyc, so a group may be only a fragment of its pathway.

1. ACP1 FMN (ACP1_FMN), EC 3.1.3.2
   FMN + H2O => Phosphate + Riboflavin  (cytosol)
   Genes: WP_084060596.1

2. GTP cyclohydrolase II (GTPCII)
   GTP + 3 H2O => Formate + 2 H+ + Diphosphate + 2 5 Diamino 6 hydroxy 4 5 phosphoribosylamino pyrimidine  (cytosol)
   Genes: WP_084060833.1

3. Diaminohydroxyphosphoribosylaminopyrimidine deaminase (DHPPDA)
   H+ + H2O + 2 5 Diamino 6 hydroxy 4 5 phosphoribosylamino pyrimidine => 5-Amino-6-(5'-phosphoribosylamino)uracil + Ammonium  (cytosol)
   Genes: WP_084062099.1